Coenzyme metabolism > prenylquinone biosynthesis
Miscanthus sinensis, MapMan bin assignment (PLAZA 5.0)

Identifier: 7.8
Parent bin: Coenzyme metabolism
Child terms with annotated genes: Coenzyme metabolism > prenylquinone biosynthesis > 4-hydroxybenzoate biosynthesis (7); Coenzyme metabolism > prenylquinone biosynthesis > solanesyl diphosphate synthase activities (6); Coenzyme metabolism > prenylquinone biosynthesis > ubiquinone biosynthesis (10); Coenzyme metabolism > prenylquinone biosynthesis > plastoquinone biosynthesis (3); Coenzyme metabolism > prenylquinone biosynthesis > accessory protein activities (6)

Coenzyme metabolism > prenylquinone biosynthesis > 4-hydroxybenzoate biosynthesis (7):
Misin08G063400, Misin07G295100, Misin07G060400, Misin18G213400, Misin19G193400, Misin07G453100, Misin13G122800

Coenzyme metabolism > prenylquinone biosynthesis > solanesyl diphosphate synthase activities (6):
Misin16G249600, Misin07G133700, Misin18G230100, MisinT165400, Misin17G256800, Misin13G060200

Coenzyme metabolism > prenylquinone biosynthesis > ubiquinone biosynthesis (10):
- Misin01G012900
- Misin05G013200
- Misin06G002400
- Misin07G555400
- Misin11G048100
- Misin11G208200
- Misin18G044300
- MisinT030200
- MisinT032500
- MisinT079300

Coenzyme metabolism > prenylquinone biosynthesis > plastoquinone biosynthesis (3):
Misin04G345300, Misin03G315000, Misin15G188100

Coenzyme metabolism > prenylquinone biosynthesis > accessory protein activities (6):
- Misin06G131900
- Misin11G247600
- Misin12G272300
- Misin05G144300
- Misin02G313500
- Misin01G322600
